L-histidine biosynthesis in Paecilomyces variotii

Class: Amino-acid biosynthesis. Proteins placed by automatic annotation (unreviewed entries).

Sub-pathway: L-histidine from 5-phospho-alpha-D-ribose 1-diphosphate
Step 1 of 9: ATP phosphoribosyltransferase (EC 2.4.2.17). Genes: C8Q69DRAFT_42045 (A0A443I7A2)
  1-(5-phospho-beta-D-ribosyl)-ATP + diphosphate = 5-phospho-alpha-D-ribose 1-diphosphate + ATP [RHEA:18473]
Step 3 of 9: phosphoribosyl-AMP cyclohydrolase (EC 3.5.4.19); phosphoribosyl-ATP diphosphatase (EC 3.6.1.31); histidinol dehydrogenase (EC 1.1.1.23). Genes: C8Q69DRAFT_480209 (A0A443HK57)
  1-(5-phospho-beta-D-ribosyl)-5'-AMP + H2O = 1-(5-phospho-beta-D-ribosyl)-5-[(5-phospho-beta-D-ribosylamino)methylideneamino]imidazole-4-carboxamide [RHEA:20049]
  1-(5-phospho-beta-D-ribosyl)-ATP + H2O = 1-(5-phospho-beta-D-ribosyl)-5'-AMP + diphosphate + H(+) [RHEA:22828]
  L-histidinol + 2 NAD(+) + H2O = L-histidine + 2 NADH + 3 H(+) [RHEA:20641]
Step 4 of 9: 1-(5-phosphoribosyl)-5-[(5-phosphoribosylamino)methylideneamino]imidazole-4-carboxamide isomerase (EC 5.3.1.16). Genes: C8Q69DRAFT_488520 (A0A443HKX9)
  1-(5-phospho-beta-D-ribosyl)-5-[(5-phospho-beta-D-ribosylamino)methylideneamino]imidazole-4-carboxamide = 5-[(5-phospho-1-deoxy-D-ribulos-1-ylimino)methylamino]-1-(5-phospho-beta-D-ribosyl)imidazole-4-carboxamide [RHEA:15469]
Step 5 of 9: imidazole glycerol-phosphate synthase (EC 4.3.2.10); glutaminase (EC 3.5.1.2). Genes: C8Q69DRAFT_191109 (A0A443HHV0)
  5-[(5-phospho-1-deoxy-D-ribulos-1-ylimino)methylamino]-1-(5-phospho-beta-D-ribosyl)imidazole-4-carboxamide + L-glutamine = D-erythro-1-(imidazol-4-yl)glycerol 3-phosphate + 5-amino-1-(5-phospho-beta-D-ribosyl)imidazole-4-carboxamide + L-glutamate + H(+) [RHEA:24793]
  L-glutamine + H2O = L-glutamate + NH4(+) [RHEA:15889]
Step 6 of 9: imidazoleglycerol-phosphate dehydratase (EC 4.2.1.19). Genes: C8Q69DRAFT_74467 (A0A443HM86)
  D-erythro-1-(imidazol-4-yl)glycerol 3-phosphate = 3-(imidazol-4-yl)-2-oxopropyl phosphate + H2O [RHEA:11040]
Step 8 of 9: histidinol-phosphatase (EC 3.1.3.15). Genes: C8Q69DRAFT_222743 (A0A443HVQ3)
  L-histidinol phosphate + H2O = L-histidinol + phosphate [RHEA:14465]
